L-threonine degradation via oxydo-reductase pathway in Roseivirga echinicomitans

Class: Amino-acid degradation. Proteins placed by automatic annotation (unreviewed entries).

Sub-pathway: glycine from L-threonine
Step 2 of 2: glycine C-acetyltransferase (EC 2.3.1.29). Genes: kbl (AWN68_03870, A0A150XJC7)
  glycine + acetyl-CoA = (2S)-2-amino-3-oxobutanoate + CoA [RHEA:20736]
